# Secondary metabolism > phenolics > flavonoid biosynthesis > flavanones

Organism: Calamus simplicifolius
Source: MapMan bin assignment (PLAZA 5.0)

Secondary metabolism > phenolics > flavonoid biosynthesis > flavanones > chalcone isomerase (7):
CALSI_Maker00012719, CALSI_Maker00017071, CALSI_Maker00027508, CALSI_Maker00030275, CALSI_Maker00033407, CALSI_Maker00033413, CALSI_Maker00033600

Identifier: 9.2.2.3
Parent bin: Secondary metabolism > phenolics > flavonoid biosynthesis
Child terms with annotated genes: Secondary metabolism > phenolics > flavonoid biosynthesis > flavanones > chalcone isomerase (7)
